One subsystem of EMBL GEMs Desulfobacterium autotrophicum HRM2, a genome-scale metabolic model of Desulfobacterium autotrophicum HRM2: 11 reactions and 10 genes.
The model file names no subsystems; reactions are grouped by the subsystem or pathway that their identifiers have in BiGG, VMH, KEGG or MetaCyc, so a group may be only a fragment of its pathway.

- H2O + Two linked disacharide pentapeptide and tripeptide murein units (uncrosslinked, middle of chain) → D-Alanine + Two linked disacharide tetrapeptide and tripeptide murein units (uncrosslinked, middle of chain) in the periplasm. Murein D,D-carboxypeptidase (murein5p3p) (periplasm) (EC 3.4.16.4), encoded by WP_015904878.1.
- 2 Undecaprenyl-diphospho-N-acetylmuramoyl-(N-acetylglucosamine)-L-ala-D-glu-meso-2,6-diaminopimeloyl-D-ala-D-ala [cytosol] → 2 H+ [cytosol] + 2 Undecaprenyl diphosphate [cytosol] + Two linked disacharide pentapeptide murein units (uncrosslinked, middle of chain) [periplasm]. Murein polymerizing transglycosylase, encoded by WP_015902984.1 or WP_015903164.1 or WP_015903432.1 or WP_015903617.1 or WP_015904453.1 or WP_015906359.1 or (WP_015903432.1 and WP_015904571.1) or (WP_015903617.1 and WP_015904571.1) or (WP_015904453.1 and WP_015904571.1).
- Two linked disacharide pentapeptide murein units (uncrosslinked, middle of chain) → D-Alanine + Two disacharide linked murein units, pentapeptide crosslinked tetrapeptide (A2pm->D-ala) (middle of chain) in the periplasm. Murein crosslinking transpeptidase 1A:(A2pm->D-ala) (periplasm), encoded by WP_015903432.1 or WP_015904453.1 or WP_015904539.1 or WP_015905340.1.
- H2O + Two disacharide linked murein units, pentapeptide crosslinked tetrapeptide (A2pm->D-ala) (middle of chain) → D-Alanine + Two disacharide linked murein units, tetrapeptide corsslinked tetrapeptide (A2pm->D-ala) (middle of chain) in the periplasm. Murein D,D-carboxypeptidase (murein5px4p) (periplasm) (EC 3.4.16.4), encoded by WP_015904878.1.
- Two linked disacharide pentapeptide murein units (uncrosslinked, middle of chain) → D-Alanyl-D-alanine + Two disacharide linked murein units, pentapeptide corsslinked tripeptide (A2pm->A2pm) (middle of chain) in the periplasm. Murein crosslinking transpeptidase 1B:(A2pm->A2pm) (periplasm), encoded by WP_015903432.1 or WP_015904453.1 or WP_015904539.1 or WP_015905340.1.
- H2O + Two disacharide linked murein units, pentapeptide corsslinked tripeptide (A2pm->A2pm) (middle of chain) → D-Alanyl-D-alanine + Two disacharide linked murein units, tripeptide crosslinked tripeptide (A2pm->A2pm) (middle of chain) in the periplasm. Murein L,D-carboxypeptidase (murein5px3p) (periplasm) (EC 3.4.17.13), no gene assigned.
- H2O + Two linked disacharide pentapeptide murein units (uncrosslinked, middle of chain) → D-Alanine + Two linked disacharide pentapeptide and tetrapeptide murein units (uncrosslinked, middle of chain) in the periplasm. Murein D,D-carboxypeptidase (murein5p5p) (periplasm) (EC 3.4.16.4), encoded by WP_015904878.1.
- H2O + Two linked disacharide pentapeptide and tetrapeptide murein units (uncrosslinked, middle of chain) → D-Alanine + Two linked disacharide tetrapeptide murein units (uncrosslinked, middle of chain) in the periplasm. Murein D,D-carboxypeptidase (murein5p4p) (periplasm) (EC 3.4.16.4), encoded by WP_015904878.1.
- Undecaprenyl-diphospho-N-acetylmuramoyl-(N-acetylglucosamine)-L-ala-D-glu-meso-2,6-diaminopimeloyl-D-ala-D-ala [cytosol] + Two linked disacharide pentapeptide murein units (uncrosslinked, middle of chain) [periplasm] → H+ [cytosol] + Undecaprenyl diphosphate [cytosol] + Three linked disacharide pentapeptide murein units (uncrosslinked, middle of chain) [periplasm]. Murein polymerizing transglycosylase 2 (three linked units), encoded by WP_015903432.1 or WP_015903617.1 or WP_015904453.1 or (WP_015903432.1 and WP_015904571.1) or (WP_015903617.1 and WP_015904571.1) or (WP_015904453.1 and WP_015904571.1).
- Three linked disacharide pentapeptide murein units (uncrosslinked, middle of chain) → 2 D-Alanine + Three disacharide linked murein units (pentapeptide crosslinked tetrapeptide (A2pm->D-ala) tetrapeptide corsslinked tetrapeptide (A2pm->D-ala)) (middle of chain) in the periplasm. Murein crosslinking transpeptidase 1A:(A2pm->D-ala) (periplasm), encoded by WP_015903432.1 or WP_015904453.1 or WP_015904539.1 or WP_015905340.1.
- H2O + Three disacharide linked murein units (pentapeptide crosslinked tetrapeptide (A2pm->D-ala) tetrapeptide corsslinked tetrapeptide (A2pm->D-ala)) (middle of chain) → D-Alanine + Three disacharide linked murein units (tetrapeptide crosslinked tetrapeptide (A2pm->D-ala) & tetrapeptide corsslinked tetrapeptide (A2pm->D-ala)) (middle of chain) in the periplasm. Murein D,D-carboxypeptidase (murein5px4px4p) (periplasm) (EC 3.4.16.4), encoded by WP_015904878.1.

Subsystem: Murein Biosynthesis